Tricarboxylic acid cycle in Agrococcus jejuensis

Class: Carbohydrate metabolism. Proteins placed by automatic annotation (unreviewed entries).

Sub-pathway: succinyl-CoA from 2-oxoglutarate (dehydrogenase route)
Step 1 of 1: dihydrolipoyllysine-residue succinyltransferase (EC 2.3.1.61); oxoglutarate dehydrogenase (succinyl-transferring) (EC 1.2.4.2). Genes: SAMN04489720_2900 (A0A1G8GF22)
  N(6)-[(R)-dihydrolipoyl]-L-lysyl-[protein] + succinyl-CoA = N(6)-[(R)-S(8)-succinyldihydrolipoyl]-L-lysyl-[protein] + CoA [RHEA:15213]
  N(6)-[(R)-lipoyl]-L-lysyl-[protein] + 2-oxoglutarate + H(+) = N(6)-[(R)-S(8)-succinyldihydrolipoyl]-L-lysyl-[protein] + CO2 [RHEA:12188]

Sub-pathway: succinate from succinyl-CoA (ligase route)
Step 1 of 1: succinate--CoA ligase (ADP-forming) (EC 6.2.1.5); succinate--CoA ligase (GDP-forming) (EC 6.2.1.4). Genes: sucD (SAMN04489720_0915, A0A1G8BDY6), sucC (SAMN04489720_0916, A0A1G8BFQ2)
  succinate + ATP + CoA = succinyl-CoA + ADP + phosphate [RHEA:17661]
  GTP + succinate + CoA = succinyl-CoA + GDP + phosphate [RHEA:22120]

Sub-pathway: fumarate from succinate (eukaryal route)
Step 1 of 1: succinate dehydrogenase (EC 1.3.5.1). Genes: SAMN04489720_2399 (A0A1G8FAQ7)
  a quinone + succinate = fumarate + a quinol [RHEA:40523]

Sub-pathway: (S)-malate from fumarate
Step 1 of 1: fumarate hydratase (EC 4.2.1.2). Genes: fumC (SAMN04489720_0665, A0A1G8B6G9)
  (S)-malate = fumarate + H2O [RHEA:12460]

Sub-pathway: oxaloacetate from (S)-malate (quinone route)
Step 1 of 1: malate dehydrogenase (quinone) (EC 1.1.5.4). Genes: mqo (SAMN04489720_2343, A0A1G8F5R8)
  (S)-malate + a quinone = a quinol + oxaloacetate [RHEA:46012]

Sub-pathway: isocitrate from oxaloacetate
Step 1 of 2: citrate synthase (unknown stereospecificity) (EC 2.3.3.16); citrate (Si)-synthase (EC 2.3.3.1). Genes: SAMN04489720_2774 (A0A1G8G5Z7), SAMN04489720_3110 (A0A1G8GX94)
  oxaloacetate + acetyl-CoA + H2O = citrate + CoA + H(+) [RHEA:16845]
Step 2 of 2: aconitate hydratase (EC 4.2.1.3). Genes: SAMN04489720_0118 (A0A1G7ZUE4)
  citrate = D-threo-isocitrate [RHEA:10336]
